Organism: Oryza sativa Japonica Group
Source: MapMan bin assignment (MapMan store resource 541)

Genes assigned to this bin (2):
- LOC9270869 (isoleucine--tRNA ligase, cytoplasmic)
- LOC4330908 (isoleucine--tRNA ligase, chloroplastic/mitochondrial)

MapMan bin: Protein biosynthesis > aminoacyl-tRNA synthetase activities > isoleucine-tRNA ligase
Identifier: 17.2.11
Parent bin: Protein biosynthesis > aminoacyl-tRNA synthetase activities
